Propanoate degradation in Pseudoduganella guangdongensis

Class: Organic acid metabolism. Proteins placed by automatic annotation (unreviewed entries).

Member: methylisocitrate lyase (EC 4.1.3.30). Genes: prpB (GTP41_23565, A0A6N9HN37)
  (2S,3R)-3-hydroxybutane-1,2,3-tricarboxylate = pyruvate + succinate [RHEA:16809]
